KEGG_DNA_HELICASE_INO80
Populus trichocarpa, PlantGSEA

DNA helicase INO80

Genes (2):
Potri.006G047100, Potri.016G043500
